Tetrahydrofolate biosynthesis in Pseudidiomarina donghaiensis

Class: Cofactor biosynthesis. Proteins placed by automatic annotation (unreviewed entries).

Sub-pathway: 2-amino-4-hydroxy-6-hydroxymethyl-7,8-dihydropteridine diphosphate from 7,8-dihydroneopterin triphosphate
Step 3 of 4: dihydroneopterin aldolase (EC 4.1.2.25); 7,8-dihydroneopterin epimerase (EC 5.1.99.8). Genes: folB (CWE24_09880, A0A432XED0)
  7,8-dihydroneopterin = 6-hydroxymethyl-7,8-dihydropterin + glycolaldehyde [RHEA:10540]
  7,8-dihydroneopterin = 7,8-dihydromonapterin [RHEA:45328]

Sub-pathway: 7,8-dihydrofolate from 2-amino-4-hydroxy-6-hydroxymethyl-7,8-dihydropteridine diphosphate and 4-aminobenzoate
Step 2 of 2: tetrahydrofolate synthase (EC 6.3.2.17); dihydrofolate synthase (EC 6.3.2.12). Genes: CWE24_02910 (A0A432XLA4)
  (6S)-5,6,7,8-tetrahydrofolyl-(gamma-L-Glu)(n) + L-glutamate + ATP = (6S)-5,6,7,8-tetrahydrofolyl-(gamma-L-Glu)(n+1) + ADP + phosphate + H(+) [RHEA:10580]
  7,8-dihydropteroate + L-glutamate + ATP = 7,8-dihydrofolate + ADP + phosphate + H(+) [RHEA:23584]
  (6R)-5,10-methylenetetrahydrofolyl-(gamma-L-Glu)(n) + L-glutamate + ATP = (6R)-5,10-methylenetetrahydrofolyl-(gamma-L-Glu)(n+1) + ADP + phosphate + H(+) [RHEA:51912]
  10-formyltetrahydrofolyl-(gamma-L-Glu)(n) + L-glutamate + ATP = 10-formyltetrahydrofolyl-(gamma-L-Glu)(n+1) + ADP + phosphate + H(+) [RHEA:51904]

Sub-pathway: 5,6,7,8-tetrahydrofolate from 7,8-dihydrofolate
Step 1 of 1: dihydrofolate reductase (EC 1.5.1.3). Genes: CWE24_01595 (A0A432XMT5)
  (6S)-5,6,7,8-tetrahydrofolate + NADP(+) = 7,8-dihydrofolate + NADPH + H(+) [RHEA:15009]

Not placed at a step:
Other members. Genes: folK (CWE24_10905, A0A432XDG7), folK (CWE24_09885, A0A432XE60), folK (CWE24_08785, A0A432XF86)
